Organism: Streptomyces himastatinicus ATCC 53653. Proteins placed by automatic annotation (unreviewed entries).

Member: cytochrome-c oxidase (EC 7.1.1.9). Genes: SSOG_06500 (D9W904), SSOG_06951 (D9WDN0)
  4 Fe(II)-[cytochrome c] + O2 + 8 H(+)(in) = 4 Fe(III)-[cytochrome c] + 2 H2O + 4 H(+)(out) [RHEA:11436]

Pathway: oxidative phosphorylation (energy metabolism) in Streptomyces himastatinicus ATCC 53653.
